L-phenylalanine biosynthesis in Nonomuraea rhodomycinica

Class: Amino-acid biosynthesis. Proteins placed by automatic annotation (unreviewed entries).

Sub-pathway: phenylpyruvate from prephenate
Step 1 of 1: prephenate dehydratase (EC 4.2.1.51). Genes: pheA (HT134_30180, A0A7Y6IU00)
  prephenate + H(+) = 3-phenylpyruvate + CO2 + H2O [RHEA:21648]
